Organism: Sneathiella chungangensis. Proteins placed by automatic annotation (unreviewed entries).

Sub-pathway: sulfite from sulfate
Step 1 of 3: sulfate adenylyltransferase (EC 2.7.7.4). Genes: cysD (GQF03_08560, A0A845MFF4)
  sulfate + ATP + H(+) = adenosine 5'-phosphosulfate + diphosphate [RHEA:18133]
Step 1 of 3: sulfate adenylyltransferase (EC 2.7.7.4); adenylyl-sulfate kinase (EC 2.7.1.25). Genes: cysN (GQF03_08555, A0A845MG06)
  sulfate + ATP + H(+) = adenosine 5'-phosphosulfate + diphosphate [RHEA:18133]
  adenosine 5'-phosphosulfate + ATP = 3'-phosphoadenylyl sulfate + ADP + H(+) [RHEA:24152]

Pathway: hydrogen sulfide biosynthesis (sulfur metabolism) in Sneathiella chungangensis.
